# RNA processing > organelle machinery > pre-mRNA splicing > mitochondrial RNA splicing > group-II intron splicing > splicing factor (MISF26)

Organism: Cenchrus purpureus
Source: MapMan bin assignment (PLAZA 5.0)

Genes assigned to this bin (2):
- GWHGAORA033778
- GWHGAORA041166

Identifier: 16.11.4.2.1.10
Parent bin: RNA processing > organelle machinery > pre-mRNA splicing > mitochondrial RNA splicing > group-II intron splicing
